A KEGG organism pathway
Organism: Arsenophonus nasoniae (Prokaryotes > Bacteria > Enterobacteria > Arsenophonus)
Genes are placed on KEGG's reference pathway by orthology. The organism may not use every step.

## Genes
* rppH (ArsFIN_05780): RNA pyrophosphohydrolase [K08311; EC 3.6.1.-]
* rng_1 (ArsFIN_25040): Ribonuclease G [K08300; EC 3.1.26.12]
* rhlB (ArsFIN_02100): ATP-dependent RNA helicase RhlB [K03732; EC 5.6.2.7]
* eno (ArsFIN_36560): Enolase [K01689; EC 4.2.1.11]
* pnp (ArsFIN_03510): Polyribonucleotide nucleotidyltransferase [K00962; EC 2.7.7.8]
* rhlE (ArsFIN_15720): ATP-dependent RNA helicase RhlE [K11927; EC 5.6.2.7]
* rnr (ArsFIN_03950): Ribonuclease R [K12573; EC 3.1.13.1]
* deaD (ArsFIN_03490): ATP-dependent RNA helicase DeaD [K05592; EC 5.6.2.7]
* recQ (ArsFIN_04140): ATP-dependent DNA helicase RecQ [K03654; EC 5.6.2.4]
* ArsFIN_02120: hypothetical protein [K03628]
* pfkA (ArsFIN_07930): ATP-dependent 6-phosphofructokinase isozyme 1 [K00850; EC 2.7.1.11]
* dnaK (ArsFIN_35300): Chaperone protein DnaK [K04043]
* groL (ArsFIN_38440): 60 kDa chaperonin [K04077; EC 5.6.1.7]
* hfq (ArsFIN_04010): RNA-binding protein Hfq [K03666]
* ppk (ArsFIN_23590): Polyphosphate kinase [K00937; EC 2.7.4.1]
* pcnB (ArsFIN_36700): Poly(A) polymerase I [K00970; EC 2.7.7.19]

Name of this pathway: RNA degradation - Arsenophonus nasoniae
KEGG pathway ans03018
Class: Genetic Information Processing > Folding, sorting and degradation
